Hopanoid biosynthesis in Saccharopolyspora rhizosphaerae

Class: Secondary metabolite biosynthesis. Proteins placed by automatic annotation (unreviewed entries).

Other members. Genes: shc (EIL87_05125, A0A3R8Q809)
